Organism: Physcomitrium patens
Source: MapMan bin assignment (PLAZA 5.0)

Genes assigned to this bin (1):
- LOC112277002 (nicotinate phosphoribosyltransferase 2)

MapMan bin: Coenzyme metabolism > NAD/NADP biosynthesis > Preiss-Handler salvage pathway > nicotinate phosphoribosyltransferase (NAPRT)
Identifier: 7.9.2.2
Parent bin: Coenzyme metabolism > NAD/NADP biosynthesis > Preiss-Handler salvage pathway
